# Polyketide sugar unit biosynthesis - Streptomyces cyanogenus
KEGG pathway scyg00523
Organism: Streptomyces cyanogenus (Prokaryotes > Bacteria > Actinomycetota > Streptomyces)
The steps and any description are KEGG's general ones. This genome's genes are matched to them by orthology.
Class: Metabolism > Metabolism of terpenoids and polyketides

dTDP-D-forosamine biosynthesis (module M00802, partly present):
1. dTDP-4-oxo-6-deoxy-D-glucose => dTDP-3,4-dioxo-2,6-dideoxy-D-glucose. dTDP-4-oxo-6-deoxy-D-glucose <=> dTDP-3,4-dioxo-2,6-dideoxy-D-glucose + H2O (R05518, EC 4.2.1.159). Catalysed by dTDP-4-dehydro-6-deoxy-alpha-D-glucopyranose 2,3-dehydratase: S1361_05000, S1361_29920.
2. dTDP-3,4-dioxo-2,6-dideoxy-D-glucose => dTDP-4-oxo-2,6-dideoxy-D-glucose. dTDP-3,4-dioxo-2,6-dideoxy-D-glucose + NADPH + H+ <=> dTDP-4-oxo-2,6-dideoxy-D-glucose + NADP+ (R05526, EC 1.1.1.384). Catalysed by dTDP-3,4-didehydro-2,6-dideoxy-alpha-D-glucose 3-reductase: afr1 (S1361_04985), afr3 (S1361_29925).
3. dTDP-4-oxo-2,6-dideoxy-D-glucose => dTDP-4-oxo-2,3,6-trideoxy-D-glucose. dTDP-4-oxo-2,6-dideoxy-D-glucose + Reduced ferredoxin + H+ <=> dTDP-4-oxo-2,3,6-trideoxy-D-glucose + H2O + Oxidized ferredoxin (R08930, EC 4.2.1.164). Catalysed by dTDP-4-dehydro-2,6-dideoxy-D-glucose 3-dehydratase: vioA1 (S1361_04975), vioA2 (S1361_29910).
4. dTDP-4-oxo-2,3,6-trideoxy-D-glucose => dTDP-4-amino-2,3,4,6-tetradeoxy-D-glucose. Reaction R08931. No gene is listed for this step.
5. dTDP-4-amino-2,3,4,6-tetradeoxy-D-glucose => dTDP-D-forosamine. Reaction R08932. No gene is listed for this step.

dTDP-L-Rha biosynthesis, Glc-1P => dTDP-L-Rha (module M00793, partly present):
1. D-Glucose 1-phosphate => dTDP-glucose. dTTP + D-Glucose 1-phosphate <=> Diphosphate + dTDP-glucose (R02328, EC 2.7.7.24). Catalysed by glucose-1-phosphate thymidylyltransferase: rmlA1 (S1361_04990), rmlA2 (S1361_29900), rmlA3 (S1361_29975), rmlA4 (S1361_37200).
2. dTDP-glucose => dTDP-4-oxo-6-deoxy-D-glucose. dTDP-glucose <=> dTDP-4-oxo-6-deoxy-D-glucose + H2O (R06513, EC 4.2.1.46). Catalysed by dTDP-glucose 4,6-dehydratase: S1361_03790, strE1 (S1361_04995), strE3 (S1361_29905), strE4 (S1361_37205).
3. dTDP-4-oxo-6-deoxy-D-glucose <=> dTDP-4-dehydro-beta-L-rhamnose (R06514, EC 5.1.3.13). Catalysed by dTDP-4-dehydrorhamnose 3,5-epimerase: rmlC (S1361_04720).
4. dTDP-4-dehydro-beta-L-rhamnose => dTDP-L-rhamnose. Reaction R02777. No gene is listed for this step.

Further reactions:
  dTDP-3-methyl-4-oxo-2,6-dideoxy-D-glucose <=> dTDP-3-methyl-4-oxo-2,6-dideoxy-L-allose (R08934, EC 5.1.3.-). Catalysed by NDP-hexose 5-epimerase: novW (S1361_29965).
  dTDP-6-deoxy-beta-L-talose <=> dTDP-L-rhamnose (R10279, EC 5.1.3.25). Catalysed by dTDP-L-rhamnose 4-epimerase: wbiB (S1361_34895).

Compounds on the reference map, across all species:
D-Glucose 1-phosphate; dTDP-4-dehydro-beta-L-rhamnose; dTDP-glucose; dTDP-6-deoxy-beta-L-talose; dTDP-L-rhamnose; dTDP-4-amino-4,6-dideoxy-D-glucose; dTDP-D-glucuronate; dTDP-3,4-dioxo-2,6-dideoxy-D-glucose; dTDP-D-fucose; dTDP-4-dimethylamino-4,6-dideoxy-5-C-methyl-D-allose; dTDP-4-oxo-5-C-methyl-L-rhamnose; dTDP-4-amino-4,6-dideoxy-5-C-methyl-D-allose; dTDP-4-oxo-6-deoxy-D-glucose; dTDP-3-oxo-6-deoxy-D-glucose; dTDP-3-oxo-4,6-dideoxy-D-glucose; dTDP-3-amino-3,4,6-trideoxy-D-glucose; dTDP-D-desosamine; dTDP-6-deoxy-D-allose; dTDP-3-methyl-4-oxo-2,6-dideoxy-L-allose; dTDP-L-mycarose; Maltol; dTDP-L-megosamine; dTDP-L-olivose; dTDP-L-oleandrose; dTDP-4-oxo-2,6-dideoxy-D-glucose; dTDP-3-amino-3,6-dideoxy-D-glucose; dTDP-4-oxo-6-deoxy-D-allose; dTDP-4-oxo-2,6-dideoxy-L-mannose; dTDP-4-oxo-2,6-dideoxy-D-allose; dTDP-D-mycaminose; dTDP-3-amino-2,3,6-trideoxy-4-keto-D-glucose; dTDP-5-dimethyl-L-lyxose; dTDP-3-oxo-2,6-dideoxy-D-glucose; dTDP-2,6-dideoxy-D-kanosamine; dTDP-D-angolosamine; dTDP-4-oxo-2,3,6-trideoxy-D-glucose; dTDP-4-amino-2,3,4,6-tetradeoxy-D-glucose; dTDP-D-forosamine; dTDP-3-methyl-4-oxo-2,6-dideoxy-D-glucose; dTDP-3-amino-3,6-dideoxy-alpha-D-galactopyranose; dTDP-3-dimethylamino-3,6-dideoxy-alpha-D-galactopyranose; dTDP-3-dehydro-6-deoxy-alpha-D-galactopyranose; dTDP-3-acetamido-3,6-dideoxy-alpha-D-galactopyranose; dTDP-alpha-D-fucofuranose; dTDP-3-O-methyl-4-oxo-2,6-dideoxy-L-mannose; dTDP-3-N,N-dimethylamino-2,3,6-trideoxy-4-keto-D-glucose; dTDP-3-N,N-dimethylamino-4-oxo-2,3,6-trideoxy-L-allose; dTDP-4-hydroxyamino-4,6-dideoxy-alpha-D-glucose; dTDP-4-deoxy-4-thio-alpha-D-digitoxose; dTDP-3-O-methyl-beta-L-rhamnose; dTDP-4-oxo-alpha-D-xylose; dTDP-4-oxo-2-deoxy-alpha-D-pentos-2-ene; dTDP-4-oxo-2-deoxy-beta-L-xylose; dTDP-4-amino-2,4-dideoxy-beta-L-xylose; dTDP-4-methylamino-2,4-dideoxy-beta-L-xylose; dTDP-4-ethylamino-3-O-methyl-2,4-dideoxy-L-threo-pentopyranose; dTDP-3-methyl-4-oxo-alpha-D-ribopyranose; dTDP-madurosamine

Related pathways:
  Novobiocin biosynthesis; Amino sugar and nucleotide sugar metabolism; Streptomycin biosynthesis; Biosynthesis of enediyne antibiotics
